Organism: Malus domestica
Source: MapMan bin assignment (PLAZA 5.0)

Genes assigned to this bin (16):
MD00G1001000, MD00G1142400, MD02G1088800, MD02G1189500, MD02G1201000, MD04G1215900, MD06G1014700, MD06G1121000, MD07G1297800, MD09G1183300, MD12G1020500, MD14G1017600, MD14G1137600, MD15G1065000, MD15G1216000, MD15G1300900

MapMan bin: RNA biosynthesis > transcriptional regulation > GRF-GIF transcription factor complex > component GRF
Identifier: 15.5.50.1
Parent bin: RNA biosynthesis > transcriptional regulation > GRF-GIF transcription factor complex
